Phospholipid biosynthesis in Runella slithyformis DSM 19594

Genome GCF_000218895.1 (Bacteroidota); 6 of 8 orthologous groups present.

- PlsC, 1-acyl-sn-glycerol-3-phosphate acyltransferase (COG0204; EC 2.3.1.51): RUNSL_RS10045 (WP_229599790.1, 226 aa), RUNSL_RS10725 (WP_013927899.1, 197 aa), RUNSL_RS12265 (WP_013928208.1, 246 aa), RUNSL_RS18075 (WP_013929348.1, 452 aa), RUNSL_RS22265 (WP_013930155.1, 274 aa), RUNSL_RS29815 (WP_013930442.1, 407 aa)
- CdsA, CDP-diglyceride synthetase (COG0575; EC 2.7.7.41): RUNSL_RS14800 (WP_013928704.1, 277 aa)
- Cls, Phosphatidylserine/phosphatidylglycerophosphate/cardiolipin synthase (COG1502; EC 2.7.8.8): RUNSL_RS13945 (WP_013928538.1, 633 aa), RUNSL_RS16355 (WP_013929015.1, 286 aa)
- Psd, Phosphatidylserine decarboxylase (COG0688; EC 4.1.1.65): RUNSL_RS21180 (WP_013929951.1, 219 aa)
- PgsA, Phosphatidylglycerophosphate synthase (COG0558; EC 2.7.8.5): RUNSL_RS04425 (WP_013926647.1, 315 aa), RUNSL_RS09140 (WP_013927588.1, 255 aa)
- PgpB, Membrane-associated phospholipid phosphatase (COG0671; EC 3.1.3.27): RUNSL_RS07005 (WP_013927167.1, 202 aa), RUNSL_RS23415 (WP_013930387.1, 191 aa)
Not found in this genome: PlsB (COG2937), PgpA (COG1267)
